L-lysine biosynthesis via DAP pathway in Nitratifractor salsuginis DSM 16511

Class: Amino-acid biosynthesis. Proteins placed by automatic annotation (unreviewed entries).

Sub-pathway: (S)-tetrahydrodipicolinate from L-aspartate
Step 1 of 4: aspartate kinase (EC 2.7.2.4). Genes: Nitsa_0638 (E6X1H3)
  L-aspartate + ATP = 4-phospho-L-aspartate + ADP [RHEA:23776]
Step 2 of 4: aspartate-semialdehyde dehydrogenase (EC 1.2.1.11). Genes: asd (Nitsa_1012, E6X3J3)
  L-aspartate 4-semialdehyde + phosphate + NADP(+) = 4-phospho-L-aspartate + NADPH + H(+) [RHEA:24284]
Step 3 of 4: 4-hydroxy-tetrahydrodipicolinate synthase (EC 4.3.3.7). Genes: dapA (Nitsa_0919, E6X335)
  L-aspartate 4-semialdehyde + pyruvate = (2S,4S)-4-hydroxy-2,3,4,5-tetrahydrodipicolinate + H2O + H(+) [RHEA:34171]
Step 4 of 4: 4-hydroxy-tetrahydrodipicolinate reductase (EC 1.17.1.8). Genes: dapB (Nitsa_0666, E6X1K1)
  (S)-2,3,4,5-tetrahydrodipicolinate + NAD(+) + H2O = (2S,4S)-4-hydroxy-2,3,4,5-tetrahydrodipicolinate + NADH + H(+) [RHEA:35323]
  (S)-2,3,4,5-tetrahydrodipicolinate + NADP(+) + H2O = (2S,4S)-4-hydroxy-2,3,4,5-tetrahydrodipicolinate + NADPH + H(+) [RHEA:35331]

Sub-pathway: LL-2,6-diaminopimelate from (S)-tetrahydrodipicolinate (succinylase route)
Step 3 of 3: succinyl-diaminopimelate desuccinylase (EC 3.5.1.18). Genes: Nitsa_1649 (E6X0W5)
  N-succinyl-(2S,6S)-2,6-diaminopimelate + H2O = (2S,6S)-2,6-diaminopimelate + succinate [RHEA:22608]

Sub-pathway: DL-2,6-diaminopimelate from LL-2,6-diaminopimelate
Step 1 of 1: diaminopimelate epimerase (EC 5.1.1.7). Genes: dapF (Nitsa_0032, E6WXY5)
  (2S,6S)-2,6-diaminopimelate = meso-2,6-diaminopimelate [RHEA:15393]

Sub-pathway: L-lysine from DL-2,6-diaminopimelate
Step 1 of 1: diaminopimelate decarboxylase (EC 4.1.1.20). Genes: lysA (Nitsa_0293, E6WZI4)
  meso-2,6-diaminopimelate + H(+) = L-lysine + CO2 [RHEA:15101]

Not placed at a step:
Other members. Genes: Nitsa_1883 (E6X258)
